EMBL GEMs Dictyoglomus turgidum DSM 6724: Tyrosine metabolism
Organism: Dictyoglomus turgidum DSM 6724
3 reactions and 2 genes.
The model file names no subsystems; reactions are grouped by the subsystem or pathway that their identifiers have in BiGG, VMH, KEGG or MetaCyc, so a group may be only a fragment of its pathway.

1. 4 carboxy 2 hydroxymuconate 6 semialdehyde dehydrogenase, EC 1.2.1.60
   H2O + NAD+ + 2-Hydroxy-5-carboxymethylmuconate-Semialdehyde => 2 H+ + NADH + 5-Carboxymethyl-2-hydroxymuconate  (cytosol)

2. 5 carboxymethyl 2 hydroxymuconate delta isomerase, EC 5.3.3.10
   5-Carboxymethyl-2-hydroxymuconate => 5-Carboxy-2-oxohept-3-enedioate  (cytosol)

3. 2-hydroxyhepta-2,4-diene-1,7-dioate isomerase
   2-Hydroxyhepta-2-4-dienedioate <=> 2-Oxohept-3-ene-1,7-dioate  (cytosol)
   Genes: YP_002352303.1 or YP_002352322.1